Bacterial cellulose biosynthesis in Neorhizobium alkalisoli

Class: Glycan metabolism. Proteins placed by automatic annotation (unreviewed entries).

Member: cellulose synthase (UDP-forming) (EC 2.4.1.12). Genes: FHW37_104603 (A0A561QSG9), FHW37_101827 (A0A561R8T1)
  [(1->4)-beta-D-glucosyl](n) + UDP-alpha-D-glucose = [(1->4)-beta-D-glucosyl](n+1) + UDP + H(+) [RHEA:19929]
Other members. Genes: FHW37_104602 (A0A561QSF8), FHW37_101826 (A0A561R8R0)
